Hexose metabolism in Streptomyces fagopyri

Class: Carbohydrate metabolism. Proteins placed by automatic annotation (unreviewed entries).

Member: aldose 1-epimerase (EC 5.1.3.3). Genes: GFH48_02860 (A0A5Q0L635), GFH48_27585 (A0A5Q0LHJ7), GFH48_27680 (A0A5Q0LJ63)
  alpha-D-glucose = beta-D-glucose [RHEA:10264]
